L-tryptophan biosynthesis in Hafnia paralvei

Class: Amino-acid biosynthesis. Proteins placed by automatic annotation (unreviewed entries).

Sub-pathway: L-tryptophan from chorismate
Step 1 of 5: anthranilate synthase (EC 4.1.3.27). Genes: CJD50_07910 (A0A2A2MFB1)
  chorismate + L-glutamine = anthranilate + pyruvate + L-glutamate + H(+) [RHEA:21732]
Step 2 of 5: anthranilate phosphoribosyltransferase (EC 2.4.2.18). Genes: trpD (CJD50_07900, A0A2A2MGA3)
  N-(5-phospho-beta-D-ribosyl)anthranilate + diphosphate = 5-phospho-alpha-D-ribose 1-diphosphate + anthranilate [RHEA:11768]
Step 4 of 5: indole-3-glycerol-phosphate synthase (EC 4.1.1.48); phosphoribosylanthranilate isomerase (EC 5.3.1.24). Genes: trpF (CJD50_07895, A0A2A2MFC0)
  1-(2-carboxyphenylamino)-1-deoxy-D-ribulose 5-phosphate + H(+) = (1S,2R)-1-C-(indol-3-yl)glycerol 3-phosphate + CO2 + H2O [RHEA:23476]
  N-(5-phospho-beta-D-ribosyl)anthranilate = 1-(2-carboxyphenylamino)-1-deoxy-D-ribulose 5-phosphate [RHEA:21540]
Step 5 of 5: tryptophan synthase (EC 4.2.1.20). Genes: trpA (CJD50_07885, A0A2A2MFB2), trpB (CJD50_07890, A0A2A2MG05)
  (1S,2R)-1-C-(indol-3-yl)glycerol 3-phosphate + L-serine = D-glyceraldehyde 3-phosphate + L-tryptophan + H2O [RHEA:10532]
